Pathway: Pyruvate metabolism - Curtobacterium pomorum
KEGG pathway cpom00620
Organism: Curtobacterium pomorum (Prokaryotes > Bacteria > Actinomycetota > Curtobacterium)
The steps and any description are KEGG's general ones. This genome's genes are matched to them by orthology.
Only part of this genome's gene assignments is listed here.
Class: Metabolism > Carbohydrate metabolism

[Pyruvate oxidation, pyruvate => acetyl-CoA (module M00307, complete in this genome)]
Step 1: Pyruvate + Thiamin diphosphate => 2-(alpha-Hydroxyethyl)thiamine diphosphate. Pyruvate + Thiamin diphosphate <=> 2-(alpha-Hydroxyethyl)thiamine diphosphate + CO2 (R00014, EC 1.2.4.1). Catalysed by pyruvate dehydrogenase E1 component: aceE (ACGH48_08605).
Step 2: 2-(alpha-Hydroxyethyl)thiamine diphosphate + Enzyme N6-(lipoyl)lysine <=> [Dihydrolipoyllysine-residue acetyltransferase] S-acetyldihydrolipoyllysine + Thiamin diphosphate (R03270, EC 1.2.4.1). Catalysed by pyruvate dehydrogenase E1 component: aceE.
Step 3: [Dihydrolipoyllysine-residue acetyltransferase] S-acetyldihydrolipoyllysine <=> Acetyl-CoA + Enzyme N6-(dihydrolipoyl)lysine. Acetyl-CoA + Enzyme N6-(dihydrolipoyl)lysine <=> CoA + [Dihydrolipoyllysine-residue acetyltransferase] S-acetyldihydrolipoyllysine (R02569, EC 2.3.1.12). Catalysed by pyruvate dehydrogenase E2 component (dihydrolipoyllysine-residue acetyltransferase): sucB (ACGH48_09125).
Alternative to steps 1-3: Pyruvate => Acetyl-CoA. Pyruvate + CoA + NAD+ <=> Acetyl-CoA + CO2 + NADH + H+ (R00209, EC 1.2.1.104). Catalysed by pyruvate dehydrogenase E1 component: aceE; dihydrolipoyl dehydrogenase: lpdA (ACGH48_09130); pyruvate dehydrogenase E2 component (dihydrolipoyllysine-residue acetyltransferase): sucB.
Step 4: Enzyme N6-(dihydrolipoyl)lysine <=> Enzyme N6-(lipoyl)lysine. Enzyme N6-(dihydrolipoyl)lysine + NAD+ <=> Enzyme N6-(lipoyl)lysine + NADH + H+ (R07618, EC 1.8.1.4). Catalysed by dihydrolipoyl dehydrogenase: lpdA.

[Further reactions]
Acetyl-CoA <=> Acetyl phosphate. Acetyl-CoA + Orthophosphate <=> CoA + Acetyl phosphate (R00230, EC 2.3.1.8). Catalysed by phosphate acetyltransferase: pta (ACGH48_13095).
Phosphoenolpyruvate => Pyruvate. ATP + Pyruvate <=> ADP + Phosphoenolpyruvate (R00200, EC 2.7.1.40). Catalysed by pyruvate kinase: pyk (ACGH48_10715).
Acetyl-CoA => alpha-Isopropylmalate. alpha-Isopropylmalate + CoA <=> Acetyl-CoA + 3-Methyl-2-oxobutanoic acid + H2O (R01213, EC 2.3.3.13). Catalysed by 2-isopropylmalate synthase: ACGH48_09820.
Phosphoenolpyruvate => Pyruvate. Nucleoside triphosphate + Pyruvate <=> NDP + Phosphoenolpyruvate (R02320, EC 2.7.1.40). Catalysed by pyruvate kinase: pyk.

[Modules complete in this genome]
Phosphate acetyltransferase-acetate kinase pathway, acetyl-CoA => acetate (M00579)
Pyruvate oxidation, pyruvate => acetyl-CoA (M00307)
